A KEGG organism pathway
Organism: Nocardia sp. CS682 (Prokaryotes > Bacteria > Actinomycetota > Nocardia)
The steps and any description are KEGG's general ones. This genome's genes are matched to them by orthology.

Reactions
UDP-glucose => UDP-glucuronate. UDP-glucose + H2O + 2 NAD+ <=> UDP-glucuronate + 2 NADH + 2 H+ (R00286, EC 1.1.1.22). Catalysed by UDPglucose 6-dehydrogenase: DMB37_03780, DMB37_19220.
L-Galactose => L-Galactono-1,4-lactone. L-Galactose + NAD+ <=> L-Galactono-1,4-lactone + NADH + H+ (R07675, EC 1.1.1.122). Catalysed by D-threo-aldose 1-dehydrogenase: DMB37_39220.
D-Glucuronolactone <=> D-Glucarate. D-Glucuronolactone + NAD+ + 2 H2O <=> D-Glucarate + NADH + H+ (R02957, EC 1.2.1.3). Catalysed by aldehyde dehydrogenase (NAD+): DMB37_00275, DMB37_19735.
2,5-Dioxopentanoate <=> 2-Oxoglutarate. 2,5-Dioxopentanoate + NADP+ + H2O <=> 2-Oxoglutarate + NADPH + H+ (R00264, EC 1.2.1.3). Catalysed by aldehyde dehydrogenase (NAD+): DMB37_00275, DMB37_19735.
D-Galacturonate => D-Galactaro-1,5-lactone. D-Galacturonate + NAD+ <=> D-Galactaro-1,5-lactone + NADH + H+ (R10841, EC 1.1.1.203). Catalysed by uronate dehydrogenase: DMB37_37925.

Name of this pathway: Ascorbate and aldarate metabolism - Nocardia sp. CS682
KEGG pathway noz00053
Class: Metabolism > Carbohydrate metabolism
